Glycerophospholipid metabolism in Polynucleobacter tropicus

Class: Membrane lipid metabolism. Proteins placed by automatic annotation (unreviewed entries).

Member: glycerol-3-phosphate dehydrogenase [NAD(P)(+)] (EC 1.1.1.94); glycerol-3-phosphate dehydrogenase (NAD(+)) (EC 1.1.1.8). Genes: gpsA (DCO17_09680, A0A6M9Q7R6)
  sn-glycerol 3-phosphate + NAD(+) = dihydroxyacetone phosphate + NADH + H(+) [RHEA:11092]
  sn-glycerol 3-phosphate + NADP(+) = dihydroxyacetone phosphate + NADPH + H(+) [RHEA:11096]
